L-methionine biosynthesis via salvage pathway in Tetragenococcus halophilus subsp. halophilus

Class: Amino-acid biosynthesis. Proteins placed by automatic annotation (unreviewed entries).

Sub-pathway: S-methyl-5-thio-alpha-D-ribose 1-phosphate from S-methyl-5'-thioadenosine (hydrolase route)
Step 1 of 2: adenosylhomocysteine nucleosidase (EC 3.2.2.9). Genes: mtn (TEHN7118_0604, A0A2H6DN48)
  5'-deoxyadenosine + H2O = 5-deoxy-D-ribose + adenine [RHEA:29859]

Not placed at a step:
Other members. Genes: mtn (TEHN7118_1400, A0A2H6CUE6)
